One subsystem of AGORA2 Clostridiales incertae sedis nov ERR2221388, a genome-scale metabolic model of Clostridiales incertae sedis nov ERR2221388, version 2.01: 4 reactions and 1 gene.

1. Maltodextrin phosphorylase (maltohexaose), EC 2.4.1.1
   Maltohexaose + phosphate ⇌ D-Glucose 1-phosphate + maltopentaose  (cytosol)
   Genes: Clostridiales_incertae_sedis_nov_ERR2221388.RAST.CDS.1123

2. Maltodextrin phosphorylase (maltopentaose), EC 2.4.1.1
   maltopentaose + phosphate ⇌ D-Glucose 1-phosphate + Maltotetraose  (cytosol)
   Genes: Clostridiales_incertae_sedis_nov_ERR2221388.RAST.CDS.1123

3. maltodextrin phosphorylase
   Maltotetraose + phosphate → D-Glucose 1-phosphate + maltotriose  (cytosol)
   Genes: Clostridiales_incertae_sedis_nov_ERR2221388.RAST.CDS.1123

4. Maltose phosphorylase, EC 2.4.1.8
   Maltose + phosphate ⇌ beta D-Glucose 1-phosphate + D-glucose  (cytosol)
   Genes: Clostridiales_incertae_sedis_nov_ERR2221388.RAST.CDS.1123

Subsystem: Starch and sucrose metabolism